Pathway: Methane metabolism - Lutimonas zeaxanthinifaciens
KEGG pathway luy00680
Organism: Lutimonas zeaxanthinifaciens (Prokaryotes > Bacteria > Bacteroidota > Lutimonas)
Genes are placed on KEGG's reference pathway by orthology. The organism may not use every step.
Class: Metabolism > Energy metabolism

Methane is metabolized principally by methanotrophs and methanogens in the global carbon cycle. Methanotrophs consume methane as the only source of carbon, while methanogens produce methane as a metabolic byproduct. Methylotrophs, which are microorganisms that can obtain energy for growth by oxidizing one-carbon compounds, such as methanol and methane, are situated between methanotrophs and methanogens. Methanogens can obtain energy for growth by converting a limited number of substrates to methane under anaerobic conditions. Three types of methanogenic pathways are known: CO2 to methane, methanol to methane, and acetate to methane. Methanogens use 2-mercaptoethanesulfonate (CoM; coenzyme M) as the terminal methyl carrier in methanogenesis and have four enzymes for CoM biosynthesis. Coenzyme B-Coenzyme M heterodisulfide reductase (Hdr), requiring for the final reaction steps of methanogenic pathway, is divided into two types: cytoplasmic HdrABC in most methanogens and membrane-bound HdrED in Methanosarcina species. In methanotrophs and methyltrophs methane is oxidized to form formaldehyde, which is at the diverging point for further oxidation to CO2 for energy source and assimilation for biosynthesis. There are three pathways that convert formaldehyde to C2 or C3 compounds: serine pathway, ribulose monophosphate pathway, and xylulose monophosphate pathway. The first two pathways are found in prokaryotes and the third is found in yeast. As a special case of methylotrophs, various amines can be used as carbon sources in trimethylamine metabolism.

Serine biosynthesis, glycerate-3P => serine (module M00020, partly present):
(1) 3-Phospho-D-glycerate => 3-Phosphonooxypyruvate. 3-Phospho-D-glycerate + NAD+ <=> 3-Phosphonooxypyruvate + NADH + H+ (R01513, EC 1.1.1.95). Catalysed by D-3-phosphoglycerate dehydrogenase / 2-oxoglutarate reductase: QZH61_02835, QZH61_08730.
(2) 3-Phosphonooxypyruvate => O-Phospho-L-serine. O-Phospho-L-serine + 2-Oxoglutarate <=> 3-Phosphonooxypyruvate + L-Glutamate (R04173, EC 2.6.1.52). Catalysed by phosphoserine aminotransferase: serC (QZH61_08725).
(3) O-Phospho-L-serine => L-Serine. Reaction R00582. No gene is listed for this step.

Formaldehyde assimilation, xylulose monophosphate pathway (module M00344, partly present):
(1) Formaldehyde => Glycerone. Reaction R01440. No gene is listed for this step.
(2) Glycerone => Glycerone phosphate. Reaction R01011. No gene is listed for this step.
(3) Glycerone phosphate <=> D-Fructose 1,6-bisphosphate. D-Fructose 1,6-bisphosphate <=> Glycerone phosphate + D-Glyceraldehyde 3-phosphate (R01068, EC 4.1.2.13). Catalysed by fructose-bisphosphate aldolase, class II: fbaA (QZH61_00405).
(4) D-Fructose 1,6-bisphosphate => D-Fructose 6-phosphate. D-Fructose 1,6-bisphosphate + H2O <=> D-Fructose 6-phosphate + Orthophosphate (R00762, EC 3.1.3.11). Catalysed by fructose-1,6-bisphosphatase I: fbp (QZH61_01455).

Further reactions:
- Glycine => L-Serine. 5,10-Methylenetetrahydrofolate + Glycine + H2O <=> Tetrahydrofolate + L-Serine (R00945, EC 2.1.2.1). Catalysed by glycine hydroxymethyltransferase: glyA (QZH61_09035).
- 2-Phospho-D-glycerate <=> Phosphoenolpyruvate. 2-Phospho-D-glycerate <=> Phosphoenolpyruvate + H2O (R00658, EC 4.2.1.11). Catalysed by enolase 1/2/3: eno (QZH61_04160).
- Phosphoenolpyruvate => Oxaloacetate. Orthophosphate + Oxaloacetate <=> H2O + Phosphoenolpyruvate + CO2 (R00345, EC 4.1.1.31). Catalysed by phosphoenolpyruvate carboxylase: QZH61_05890, QZH61_08785.
- Oxaloacetate => (S)-Malate. (S)-Malate + NAD+ <=> Oxaloacetate + NADH + H+ (R00342, EC 1.1.1.37). Catalysed by malate dehydrogenase: QZH61_01910.
- Acetate <=> Acetyl phosphate. ATP + Acetate <=> ADP + Acetyl phosphate (R00315, EC 2.7.2.1). Catalysed by acetate kinase: QZH61_04530.
- Acetyl phosphate <=> Acetyl-CoA. Acetyl-CoA + Orthophosphate <=> CoA + Acetyl phosphate (R00230, EC 2.3.1.8). Catalysed by phosphate acetyltransferase: pta (QZH61_04525).
- Acetate <=> Acetyl-CoA. ATP + Acetate + CoA <=> AMP + Diphosphate + Acetyl-CoA (R00235, EC 6.2.1.1). Catalysed by acetyl-CoA synthetase: acs (QZH61_11630).
- (2R)-3-Sulfolactate => 3-Sulfopyruvate. (2R)-3-Sulfolactate + NAD+ <=> 3-Sulfopyruvate + NADH + H+ (R07136, EC 1.1.1.337, 1.1.1.37). Catalysed by malate dehydrogenase: QZH61_01910; L-2-hydroxycarboxylate dehydrogenase (NAD+): QZH61_12165.
- D-Fructose 6-phosphate => D-Fructose 1,6-bisphosphate. ATP + D-Fructose 6-phosphate <=> ADP + D-Fructose 1,6-bisphosphate (R00756, EC 2.7.1.11). Catalysed by 6-phosphofructokinase 1: pfkA (QZH61_05010); ATP-dependent phosphofructokinase / diphosphate-dependent phosphofructokinase: QZH61_05020.
- L-Serine => 5,10-Methylenetetrahydromethanopterin. L-Serine + 5,6,7,8-Tetrahydromethanopterin <=> 5,10-Methylenetetrahydromethanopterin + Glycine + H2O (R09099, EC 2.1.2.1). Catalysed by glycine hydroxymethyltransferase: glyA.
- 2-Phospho-D-glycerate <=> 3-Phospho-D-glycerate (R01518, EC 5.4.2.12). Catalysed by 2,3-bisphosphoglycerate-independent phosphoglycerate mutase: gpmI (QZH61_14720).
- Formate => CO2. Formate + NAD+ <=> H+ + CO2 + NADH (R00519, EC 1.17.1.9). Catalysed by formate dehydrogenase major subunit: fdhF (QZH61_09170).
